Urate degradation in Capra hircus

Class: Purine metabolism. Proteins placed by automatic annotation (unreviewed entries).

Sub-pathway: (S)-allantoin from urate
Step 1 of 3: factor independent urate hydroxylase (EC 1.7.3.3). Genes: LOC102168228 (A0A452G3E0)
  urate + O2 + H2O = 5-hydroxyisourate + H2O2 [RHEA:21368]
Step 3 of 3: 2-oxo-4-hydroxy-4-carboxy-5-ureidoimidazoline decarboxylase (EC 4.1.1.97). Genes: URAD (A0A452ESX5)
  5-hydroxy-2-oxo-4-ureido-2,5-dihydro-1H-imidazole-5-carboxylate + H(+) = (S)-allantoin + CO2 [RHEA:26301]
